AGORA2 Haemophilus sputorum HK 2154: Glycolysis/gluconeogenesis
Organism: Haemophilus sputorum HK 2154
28 reactions and 27 genes.
Reactions are grouped by the subsystem they have in other AGORA2 strains.

- Ethanol + Nicotinamide adenine dinucleotide <=> Acetaldehyde + proton + Nicotinamide adenine dinucleotide - reduced in the cytoplasm. alcohol dehydrogenase (ethanol) (EC 1.1.1.1, 1.1.1.71), encoded by adhE [HMPREF1128_RS05295] or adhE [HMPREF1128_RS05295]. Rhea 25293; KEGG R00754; MetaNetX MNXR95725.
- Acetaldehyde + Water + Nicotinamide adenine dinucleotide => Acetate + 2 proton + Nicotinamide adenine dinucleotide - reduced in the cytoplasm. Aldehyde Dehydrogenase (Acetaldehyde, NAD) (EC 1.2.1.3, 1.2.1.5), encoded by aldA [WP_007526342.1]. Rhea 25297; KEGG R00710; MetaNetX MNXR95749.
- Acetate + ATP + Coenzyme A => Acetyl-CoA + AMP + Diphosphate in the cytoplasm. Acetyl Coenzyme A Synthetase (EC 6.2.1.1), no gene assigned. Rhea 23179; KEGG R00235; MetaNetX MNXR95413.
- S-Acetyldihydrolipoamide + Coenzyme A <=> Acetyl-CoA + dihydrolipoamide in the cytoplasm. pyruvate dehydrogenase (dihydrolipoamide) reversible (EC 2.3.1.12), encoded by aceF [HMPREF1128_RS04195]. MetaNetX MNXR55828.
- dihydrolipoamide + Nicotinamide adenine dinucleotide => proton + lipoamide + Nicotinamide adenine dinucleotide - reduced in the cytoplasm. pyruvate dehydrogenase (dihydrolipoamide dehydrogenase) (EC 1.8.1.4), encoded by lpdA [HMPREF1128_RS04190] or lpdA [HMPREF1128_RS04190]. MetaNetX MNXR55548.
- D-Glyceraldehyde + Water + Nicotinamide adenine dinucleotide => D-glycerate + 2 proton + Nicotinamide adenine dinucleotide - reduced in the cytoplasm. aldehyde dehydrogenase D glyceraldehyde NAD, encoded by aldA [WP_007526342.1].
- D-Glycerate 2-phosphate <=> Water + Phosphoenolpyruvate in the cytoplasm. Enolase (EC 4.2.1.11), encoded by 1078483.3.1114_3.peg. Rhea 10167; KEGG R00658; MetaNetX MNXR97932.
- ADP + proton + Phosphoenolpyruvate => ATP + Pyruvate in the cytoplasm. Pyruvate Kinase (EC 2.7.1.40), encoded by 1078483.3.1125_36.peg. Rhea 18160; KEGG R00200; MetaNetX MNXR103371.
- L-lactate + Nicotinamide adenine dinucleotide <=> proton + Nicotinamide adenine dinucleotide - reduced + Pyruvate in the cytoplasm. L-Lactate Dehydrogenase (EC 1.1.1.27), encoded by lldD [HMPREF1128_RS01600] or lldD [HMPREF1128_RS01600]. Rhea 23447; KEGG R00703; MetaNetX MNXR101040.
- ATP + D-Fructose 1-phosphate => ADP + D-Fructose 1,6-bisphosphate + proton in the cytoplasm. fructose-1-phosphate kinase (EC 2.7.1.56), encoded by ((fruK [HMPREF1128_RS00230] or fruK [WP_007523253.1]) and unknown gene) or galK [WP_007525725.1] or galK [HMPREF1128_RS06695]. MetaNetX MNXR2301.
- D-Fructose 1,6-bisphosphate <=> Dihydroxyacetone phosphate + Glyceraldehyde 3-phosphate in the cytoplasm. Fructose-Bisphosphate Aldolase (EC 4.1.2.13), encoded by 1078483.3.1967_5.peg. Rhea 14732; KEGG R01068; MetaNetX MNXR99459.
- Dihydroxyacetone phosphate <=> Glyceraldehyde 3-phosphate in the cytoplasm. Triose-Phosphate Isomerase (EC 5.3.1.1), encoded by 1078483.3.1862_45.peg. KEGG R01015; MetaNetX MNXR104918.
- Glyceraldehyde 3-phosphate + Nicotinamide adenine dinucleotide + hydrogenphosphate <=> 3-Phospho-D-glyceroyl phosphate + proton + Nicotinamide adenine dinucleotide - reduced in the cytoplasm. Glyceraldehyde-3-Phosphate Dehydrogenase (EC 1.2.1.12, 1.2.1.59), encoded by 1078483.3.669_11.peg. Rhea 10303; KEGG R01061; MetaNetX MNXR100040.
- 3-Phospho-D-glyceroyl phosphate + Water => 3-Phospho-D-glycerate + proton + hydrogenphosphate in the cytoplasm. Acylphosphatase (EC 3.6.1.7), encoded by HMPREF1128_RS09620. KEGG R01515; MetaNetX MNXR95410.
- 3-Phospho-D-glycerate + ATP <=> 3-Phospho-D-glyceroyl phosphate + ADP in the cytoplasm. Phosphoglycerate Kinase (EC 2.7.2.3), encoded by 1078483.3.1966_30.peg. Rhea 14804; KEGG R01512; MetaNetX MNXR102538.
- 3-Phospho-D-glyceroyl phosphate <=> 2,3-bisphosphonato-D-glycerate(5-) + proton in the cytoplasm. Diphosphoglyceromutase (EC 5.4.2.4), encoded by HMPREF1128_RS06740 [WP_007525747.1]. MetaNetX MNXR97765.
- D-Glycerate 2-phosphate <=> 3-Phospho-D-glycerate in the cytoplasm. Phosphoglycerate Mutase (EC 5.4.2.1, 5.4.2.11, 5.4.2.12), encoded by 1078483.3.971_33.peg. Rhea 15904; KEGG R01518; MetaNetX MNXR102547.
- D-Fructose 1,6-bisphosphate + Water => D-Fructose 6-phosphate + hydrogenphosphate in the cytoplasm. Fructose-Bisphosphatase (EC 3.1.3.11), encoded by 1078483.3.1621_8.peg or 1078483.3.754_10.peg. MetaNetX MNXR99465.
- beta-D-glucose 6-phosphate <=> D-Fructose 6-phosphate in the cytoplasm. beta-D-Glucose 6-phosphate ketol-isomerase (EC 5.3.1.9), encoded by pgi [WP_007523686.1] or pgi [HMPREF1128_RS02270]. MetaNetX MNXR82946.
- ATP + D-Fructose 6-phosphate => ADP + D-Fructose 1,6-bisphosphate + proton in the cytoplasm. Phosphofructokinase (EC 2.7.1.11), encoded by 1078483.3.36_22.peg. MetaNetX MNXR102507.
- D-Glucose 6-phosphate <=> D-Fructose 6-phosphate in the cytoplasm. Glucose-6-Phosphate Isomerase (EC 5.3.1.9), encoded by 1078483.3.454_27.peg. MetaNetX MNXR102535.
- D-Glucose 1-phosphate + Water => D-glucose + hydrogenphosphate in the cytoplasm. Glucose-1-phosphatase, irreversible, encoded by HMPREF1128_RS01855 or HMPREF1128_RS01855 [WP_007523858.1].
- beta D-glucose <=> D-glucose in the cytoplasm. aldose 1-epimerase (glucose), reversible (EC 5.1.3.3), encoded by HMPREF1128_RS05215. MetaNetX MNXR93728.
- ATP + D-glucose => ADP + D-Glucose 6-phosphate + proton in the cytoplasm. Hexokinase (D-Glucose:ATP) (EC 2.7.1.1, 2.7.1.2), no gene assigned. Rhea 17828; KEGG R00299; MetaNetX MNXR100612.
- D-Glucose 6-phosphate <=> beta-D-glucose 6-phosphate in the cytoplasm. alpha-D-Glucose 6-phosphate ketol-isomerase (EC 5.3.1.9), encoded by pgi [HMPREF1128_RS02270] or pgi [WP_007523686.1]. MetaNetX MNXR69084.
- ATP + D-Glucose 1-phosphate + proton => ADP alpha-D-glucoside(2-) + Diphosphate in the cytoplasm. glucose-1-phosphate adenylyltransferase (EC 2.7.7.27), encoded by unknown gene and (glgC [HMPREF1128_RS06055] or glgC [WP_007525301.1]). MetaNetX MNXR33815.
- 3-Phospho-D-erythronate <=> Water + Phosphoenol-4-deoxy-3-tetrulosonate in the cytoplasm. 3-Phospho-D-erythronate hydro-lyase, encoded by menC [WP_007523600.1] or menC [HMPREF1128_RS01670].
- ATP + D-Tagatose 6-phosphate => ADP + proton + D-Tagatose 1,6-biphosphate in the cytoplasm. Phosphofructokinase (EC 2.7.1.11), encoded by (unknown gene and (fruK [WP_007523253.1] or fruK [HMPREF1128_RS00230])) or pfkA [HMPREF1128_RS00200] or ispE [WP_007524994.1] or galK [HMPREF1128_RS06695] or galK [WP_007525725.1]. MetaNetX MNXR4173.

Genes: HMPREF1128_RS09620, adhE, aldA, HMPREF1128_RS06740, 1078483.3.1114_3.peg, 1078483.3.1967_5.peg, 1078483.3.1621_8.peg, 1078483.3.754_10.peg, fruK, galK, HMPREF1128_RS01855, pgi, HMPREF1128_RS05215, 1078483.3.669_11.peg, glgC, lldD, aceF, lpdA, menC, 1078483.3.36_22.peg, pfkA, ispE, 1078483.3.454_27.peg, 1078483.3.1966_30.peg, 1078483.3.971_33.peg, 1078483.3.1125_36.peg, 1078483.3.1862_45.peg